A KEGG organism pathway
Organism: Cellulosimicrobium cellulans (Prokaryotes > Bacteria > Actinomycetota > Cellulosimicrobium)
The steps and any description are KEGG's general ones. This genome's genes are matched to them by orthology.

Reaction sequence 1 (genes listed for only part of it)
1. Pyruvate => (R)-2-Methylmalate. Reaction R07399. No gene is listed for this step.
2. (R)-2-Methylmalate <=> 2-Methylmaleate. (R)-2-Methylmalate <=> 2-Methylmaleate + H2O (R03896, EC 4.2.1.35). Catalysed by 3-isopropylmalate/(R)-2-methylmalate dehydratase large subunit: CBR64_01035; 3-isopropylmalate/(R)-2-methylmalate dehydratase small subunit: CBR64_01030.
3. 2-Methylmaleate <=> D-erythro-3-Methylmalate. 2-Methylmaleate + H2O <=> D-erythro-3-Methylmalate (R03898, EC 4.2.1.35). Catalysed by 3-isopropylmalate/(R)-2-methylmalate dehydratase large subunit: CBR64_01035; 3-isopropylmalate/(R)-2-methylmalate dehydratase small subunit: CBR64_01030.
4. D-erythro-3-Methylmalate <=> 2-Oxobutanoate. 2-Oxobutanoate + CO2 + NADH + H+ <=> D-erythro-3-Methylmalate + NAD+ (R00994, EC 1.1.1.85). Catalysed by 3-isopropylmalate dehydrogenase: CBR64_01235.

Further reactions
- Pyruvate => (S)-2-Acetolactate. (S)-2-Acetolactate + CO2 <=> 2 Pyruvate (R00226, EC 2.2.1.6). Catalysed by acetolactate synthase I/II/III large subunit: CBR64_01260; acetolactate synthase I/III small subunit: CBR64_01255.
- Itaconate <=> Itaconyl-CoA. ATP + Itaconate + CoA <=> ADP + Orthophosphate + Itaconyl-CoA (R02404, EC 6.2.1.5). Catalysed by succinyl-CoA synthetase alpha subunit: CBR64_14050; succinyl-CoA synthetase beta subunit: CBR64_14045.

This pathway is C5-Branched dibasic acid metabolism - Cellulosimicrobium cellulans.
KEGG pathway cceu00660
Class: Metabolism > Carbohydrate metabolism
